# Phytohormone action > cytokinin > biosynthesis > adenylate isopentenyltransferase

Organism: Oryza sativa Kitaake
Source: MapMan bin assignment (PLAZA 5.0)

Genes assigned to this bin (9):
OsKitaake03g184600, OsKitaake01g284400, OsKitaake05g109600, OsKitaake03g385600, OsKitaake07g058700, OsKitaake05g253300, OsKitaake03g183650, OsKitaake03g183700, OsKitaake07g072100

Identifier: 11.4.1.1
Parent bin: Phytohormone action > cytokinin > biosynthesis
